Phosphatidylethanolamine biosynthesis in Ustilago hordei

Class: Phospholipid metabolism. Proteins placed by automatic annotation (unreviewed entries).

Sub-pathway: phosphatidylethanolamine from CDP-diacylglycerol
Step 2 of 2: phosphatidylserine decarboxylase (EC 4.1.1.65). Genes: PSD1 (UHOR_03482, I2FZ65), PSD2 (UHOR_04444, I2G1J4)
  a 1,2-diacyl-sn-glycero-3-phospho-L-serine + H(+) = a 1,2-diacyl-sn-glycero-3-phosphoethanolamine + CO2 [RHEA:20828]
